A KEGG organism pathway
Organism: Actinomyces gaoshouyii (Prokaryotes > Bacteria > Actinomycetota > Actinomyces)
Projected from a reference pathway through KEGG orthologs, so not all of it need apply to this organism.

## Reaction sequence 1 (genes listed for only part of it)
1. Pyruvate => (R)-2-Methylmalate. Reaction R07399. No gene is listed for this step.
2. (R)-2-Methylmalate <=> 2-Methylmaleate. (R)-2-Methylmalate <=> 2-Methylmaleate + H2O (R03896, EC 4.2.1.35). Catalysed by 3-isopropylmalate/(R)-2-methylmalate dehydratase large subunit: B6G06_03185; 3-isopropylmalate/(R)-2-methylmalate dehydratase small subunit: B6G06_03190.
3. 2-Methylmaleate <=> D-erythro-3-Methylmalate. 2-Methylmaleate + H2O <=> D-erythro-3-Methylmalate (R03898, EC 4.2.1.35). Catalysed by 3-isopropylmalate/(R)-2-methylmalate dehydratase large subunit: B6G06_03185; 3-isopropylmalate/(R)-2-methylmalate dehydratase small subunit: B6G06_03190.
4. D-erythro-3-Methylmalate <=> 2-Oxobutanoate. 2-Oxobutanoate + CO2 + NADH + H+ <=> D-erythro-3-Methylmalate + NAD+ (R00994, EC 1.1.1.85). Catalysed by 3-isopropylmalate dehydrogenase: B6G06_02620.

## Further reactions
* Pyruvate => (S)-2-Acetolactate. (S)-2-Acetolactate + CO2 <=> 2 Pyruvate (R00226, EC 2.2.1.6). Catalysed by acetolactate synthase I/II/III large subunit: B6G06_02600; acetolactate synthase I/III small subunit: B6G06_02605.
* Itaconate <=> Itaconyl-CoA. ATP + Itaconate + CoA <=> ADP + Orthophosphate + Itaconyl-CoA (R02404, EC 6.2.1.5). Catalysed by succinyl-CoA synthetase alpha subunit: B6G06_02170; succinyl-CoA synthetase beta subunit: B6G06_02165.

This pathway is C5-Branched dibasic acid metabolism - Actinomyces gaoshouyii.
KEGG pathway actp00660
Class: Metabolism > Carbohydrate metabolism
